# Protein homeostasis > ubiquitin-proteasome system > 26S proteasome > 20S core particle > assembly > PAC1-PAC2 assembly chaperone dimer

Organism: Zea mays
Source: MapMan bin assignment (MapMan store resource 537)

Protein homeostasis > ubiquitin-proteasome system > 26S proteasome > 20S core particle > assembly > PAC1-PAC2 assembly chaperone dimer > component PAC1 (1):
- LOC100277604 (uncharacterized LOC100277604)

Protein homeostasis > ubiquitin-proteasome system > 26S proteasome > 20S core particle > assembly > PAC1-PAC2 assembly chaperone dimer > component PAC2 (1):
- LOC100194052 (uncharacterized LOC100194052)

Identifier: 19.2.5.1.3.1
Parent bin: Protein homeostasis > ubiquitin-proteasome system > 26S proteasome > 20S core particle > assembly
Child terms with annotated genes: Protein homeostasis > ubiquitin-proteasome system > 26S proteasome > 20S core particle > assembly > PAC1-PAC2 assembly chaperone dimer > component PAC1 (1); Protein homeostasis > ubiquitin-proteasome system > 26S proteasome > 20S core particle > assembly > PAC1-PAC2 assembly chaperone dimer > component PAC2 (1)
